A KEGG organism pathway
Organism: Polaribacter sp. Q13 (Prokaryotes > Bacteria > Bacteroidota > Polaribacter)
The steps and any description are KEGG's general ones. This genome's genes are matched to them by orthology.

Reaction sequence 1
(1) UMP <=> UDP. ATP + UMP <=> ADP + UDP (R00158, EC 2.7.4.22). Catalysed by uridylate kinase: pyrH (JOP69_10115).
(2) UDP <=> UTP. ATP + UDP <=> ADP + UTP (R00156, EC 2.7.4.6). Catalysed by nucleoside-diphosphate kinase: JOP69_05270.
(3) UTP => CTP. ATP + UTP + Ammonia <=> ADP + Orthophosphate + CTP (R00571, EC 6.3.4.2). Catalysed by CTP synthase: JOP69_00600. Alternatively: ATP + UTP + L-Glutamine + H2O <=> ADP + Orthophosphate + CTP + L-Glutamate (R00573, EC 6.3.4.2). Catalysed by CTP synthase: JOP69_00600.
(4) CTP <=> CDP. ATP + CDP <=> ADP + CTP (R00570, EC 2.7.4.6). Catalysed by nucleoside-diphosphate kinase: JOP69_05270.

Reaction sequence 2
(1) ADP => dADP. dADP + Thioredoxin disulfide + H2O <=> Thioredoxin + ADP (R02017, EC 1.17.4.1). Catalysed by ribonucleoside-diphosphate reductase alpha chain: JOP69_09055, JOP69_11020; ribonucleoside-diphosphate reductase beta chain: JOP69_11025.
(2) dADP => dATP. ATP + dADP <=> ADP + dATP (R01137, EC 2.7.4.6). Catalysed by nucleoside-diphosphate kinase: JOP69_05270.
(3) New starting compound: GDP => dGDP. dGDP + Thioredoxin disulfide + H2O <=> GDP + Thioredoxin (R02019, EC 1.17.4.1). Catalysed by ribonucleoside-diphosphate reductase alpha chain: JOP69_09055, JOP69_11020; ribonucleoside-diphosphate reductase beta chain: JOP69_11025.
(4) dGDP => dGTP. ATP + dGDP <=> ADP + dGTP (R01857, EC 2.7.4.6). Catalysed by nucleoside-diphosphate kinase: JOP69_05270.
(5) New starting compound: CDP => dCDP. dCDP + Thioredoxin disulfide + H2O <=> Thioredoxin + CDP (R02024, EC 1.17.4.1). Catalysed by ribonucleoside-diphosphate reductase alpha chain: JOP69_09055, JOP69_11020; ribonucleoside-diphosphate reductase beta chain: JOP69_11025.
(6) dCDP <=> dCTP. ATP + dCDP <=> ADP + dCTP (R02326, EC 2.7.4.6). Catalysed by nucleoside-diphosphate kinase: JOP69_05270.
(7) New starting compound: UDP => dUDP. dUDP + Thioredoxin disulfide + H2O <=> Thioredoxin + UDP (R02018, EC 1.17.4.1). Catalysed by ribonucleoside-diphosphate reductase alpha chain: JOP69_09055, JOP69_11020; ribonucleoside-diphosphate reductase beta chain: JOP69_11025.
(8) dUDP <=> dUTP. ATP + dUDP <=> ADP + dUTP (R02331, EC 2.7.4.6). Catalysed by nucleoside-diphosphate kinase: JOP69_05270.

Reaction sequence 3
(1) L-Glutamine => Carbamoyl phosphate. 2 ATP + L-Glutamine + HCO3- + H2O <=> 2 ADP + Orthophosphate + L-Glutamate + Carbamoyl phosphate (R00575, EC 6.3.5.5). Catalysed by carbamoyl-phosphate synthase large subunit: carB (JOP69_00615); carbamoyl-phosphate synthase small subunit: carA (JOP69_16880).
(2) Carbamoyl phosphate => N-Carbamoyl-L-aspartate. Carbamoyl phosphate + L-Aspartate <=> Orthophosphate + N-Carbamoyl-L-aspartate (R01397, EC 2.1.3.2). Catalysed by aspartate carbamoyltransferase catalytic subunit: JOP69_00210.
(3) N-Carbamoyl-L-aspartate <=> (S)-Dihydroorotate. (S)-Dihydroorotate + H2O <=> N-Carbamoyl-L-aspartate (R01993, EC 3.5.2.3). Catalysed by dihydroorotase: JOP69_06715, JOP69_11295.
(4) (S)-Dihydroorotate <=> Orotate. (S)-Dihydroorotate + Quinone <=> Orotate + Hydroquinone (R01868, EC 1.3.5.2). Catalysed by dihydroorotate dehydrogenase: JOP69_17040.
(5) Orotate + 5-Phospho-alpha-D-ribose 1-diphosphate <=> Orotidine 5'-phosphate. Orotidine 5'-phosphate + Diphosphate <=> Orotate + 5-Phospho-alpha-D-ribose 1-diphosphate (R01870, EC 2.4.2.10). Catalysed by orotate phosphoribosyltransferase: JOP69_07955.
(6) Orotidine 5'-phosphate => UMP. Orotidine 5'-phosphate <=> UMP + CO2 (R00965, EC 4.1.1.23). Catalysed by orotidine-5'-phosphate decarboxylase: pyrF (JOP69_15790).

Reaction sequence 4 (genes listed for only part of it)
(1) UDP => dUDP. Reaction R02018 (JOP69_09055, JOP69_11020, JOP69_11025), as in step 7 of reaction sequence 2.
(2) dUDP <=> dUTP. Reaction R02331 (JOP69_05270), as in step 8 of reaction sequence 2.
(3) dUTP => dUMP. dUTP + H2O <=> dUMP + Diphosphate (R02100, EC 3.6.1.23). Catalysed by dUTP diphosphatase: dut (JOP69_12390).
(4) dUMP => dTMP. dUMP + 5,10-Methylenetetrahydrofolate <=> Dihydrofolate + dTMP (R02101, EC 2.1.1.45). Catalysed by thymidylate synthase: JOP69_09150.
(5) dTMP => dTDP. Reaction R02094. No gene is listed for this step.
(6) dTDP <=> dTTP. ATP + dTDP <=> ADP + dTTP (R02093, EC 2.7.4.6). Catalysed by nucleoside-diphosphate kinase: JOP69_05270.

Further reactions
- 3-Oxopropanoate => 3-Hydroxypropanoate. 3-Hydroxypropanoate + NADP+ <=> 3-Oxopropanoate + NADPH + H+ (R09289, EC 1.1.1.-). Catalysed by 3-hydroxy acid dehydrogenase / malonic semialdehyde reductase: JOP69_11550.
- Uracil => UMP. UMP + Diphosphate <=> Uracil + 5-Phospho-alpha-D-ribose 1-diphosphate (R00966, EC 2.4.2.9). Catalysed by uracil phosphoribosyltransferase: upp (JOP69_12880); pyrimidine operon attenuation protein / uracil phosphoribosyltransferase: pyrR (JOP69_00215), JOP69_05920.
- UMP => Uridine. UMP + H2O <=> Uridine + Orthophosphate (R00963, EC 3.1.3.5). Catalysed by 5'/3'-nucleotidase: surE (JOP69_09680).
- Uridine => UMP. ATP + Uridine <=> ADP + UMP (R00964, EC 2.7.1.48). Catalysed by uridine kinase: udk (JOP69_08545).
- Uridine => UMP. UTP + Uridine <=> UDP + UMP (R00967). Catalysed by uridine kinase: udk.
- Uridine => UMP. GTP + Uridine <=> GDP + UMP (R00968, EC 2.7.1.48). Catalysed by uridine kinase: udk.
- Uridine => UMP. ITP + Uridine <=> IDP + UMP (R00970). Catalysed by uridine kinase: udk.
- Uridine <=> Uracil. Uridine + Orthophosphate <=> Uracil + alpha-D-Ribose 1-phosphate (R01876, EC 2.4.2.3). Catalysed by uridine phosphorylase: JOP69_17365.
- Uridine => UMP. dGTP + Uridine <=> dGDP + UMP (R01880). Catalysed by uridine kinase: udk.
- Uridine => UMP. dTTP + Uridine <=> dTDP + UMP (R02097). Catalysed by uridine kinase: udk.
- Uridine => UMP. dCTP + Uridine <=> dCDP + UMP (R02327). Catalysed by uridine kinase: udk.
- Uridine => UMP. dUTP + Uridine <=> dUDP + UMP (R02332). Catalysed by uridine kinase: udk.
- dUMP => Deoxyuridine. dUMP + H2O <=> Deoxyuridine + Orthophosphate (R02102, EC 3.1.3.5). Catalysed by 5'/3'-nucleotidase: surE.
- Deoxyuridine => dUMP. ATP + Deoxyuridine <=> ADP + dUMP (R02099, EC 2.7.1.21). Catalysed by thymidine kinase: JOP69_13630.
- Deoxyuridine <=> Uracil. Deoxyuridine + Orthophosphate <=> Uracil + 2-Deoxy-D-ribose 1-phosphate (R02484, EC 2.4.2.3). Catalysed by uridine phosphorylase: JOP69_17365.
- dTMP => Thymidine. dTMP + H2O <=> Thymidine + Orthophosphate (R01569, EC 3.1.3.5). Catalysed by 5'/3'-nucleotidase: surE.
- Thymidine => dTMP. ATP + Thymidine <=> ADP + dTMP (R01567, EC 2.7.1.21). Catalysed by thymidine kinase: JOP69_13630.
- dTTP => dTMP. dTTP + H2O <=> dTMP + Diphosphate (R11323, EC 3.6.1.-). Catalysed by nucleoside triphosphate pyrophosphatase: maf (JOP69_04350).
- UTP => UMP. UTP + H2O <=> UMP + Diphosphate (R00662, EC 3.6.1.-). Catalysed by nucleoside triphosphate pyrophosphatase: maf.
- CTP => CMP. CTP + H2O <=> CMP + Diphosphate (R00515, EC 3.6.1.-). Catalysed by nucleoside triphosphate pyrophosphatase: maf.
- Cytidine => CMP. ATP + Cytidine <=> ADP + CMP (R00513, EC 2.7.1.48). Catalysed by uridine kinase: udk.
- CMP => Cytidine. CMP + H2O <=> Cytidine + Orthophosphate (R00511, EC 3.1.3.5). Catalysed by 5'/3'-nucleotidase: surE.
- Cytidine => CMP. UTP + Cytidine <=> UDP + CMP (R00516). Catalysed by uridine kinase: udk.
- CMP <=> CDP. ATP + CMP <=> ADP + CDP (R00512, EC 2.7.4.25). Catalysed by CMP/dCMP kinase: JOP69_14710, JOP69_17080.
- dCMP => dUMP. dCMP + H2O <=> dUMP + Ammonia (R01663, EC 3.5.4.12). Catalysed by dCMP deaminase: JOP69_12535.
- dCMP => Deoxycytidine. dCMP + H2O <=> Deoxycytidine + Orthophosphate (R01664, EC 3.1.3.5). Catalysed by 5'/3'-nucleotidase: surE.
- Deoxycytidine => dCMP. ATP + Deoxycytidine <=> ADP + dCMP (R01666, EC 2.7.1.74). Catalysed by deoxyadenosine/deoxycytidine kinase: JOP69_09325.
- dCMP <=> dCDP. ATP + dCMP <=> ADP + dCDP (R01665, EC 2.7.4.25). Catalysed by CMP/dCMP kinase: JOP69_14710, JOP69_17080.
- 2'-Deoxy-5-hydroxymethylcytidine-5'-diphosphate => 2'-Deoxy-5-hydroxymethylcytidine-5'-triphosphate. 2'-Deoxy-5-hydroxymethylcytidine-5'-diphosphate + ATP <=> 2'-Deoxy-5-hydroxymethylcytidine-5'-triphosphate + ADP (R00139, EC 2.7.4.6). Catalysed by nucleoside-diphosphate kinase: JOP69_05270.
- Deoxycytidine => Deoxyuridine. Deoxycytidine + H2O <=> Deoxyuridine + Ammonia (R02485, EC 3.5.4.5). Catalysed by cytidine deaminase: cdd (JOP69_08600).
- Cytidine => CMP. GTP + Cytidine <=> GDP + CMP (R00517, EC 2.7.1.48). Catalysed by uridine kinase: udk.
- Cytidine => CMP. dATP + Cytidine <=> dADP + CMP (R01548). Catalysed by uridine kinase: udk.
- Cytidine => Uridine. Cytidine + H2O <=> Uridine + Ammonia (R01878, EC 3.5.4.5). Catalysed by cytidine deaminase: cdd.
- Cytidine => CMP. dGTP + Cytidine <=> dGDP + CMP (R02091). Catalysed by uridine kinase: udk.
- Cytidine => CMP. dCTP + Cytidine <=> dCDP + CMP (R02371). Catalysed by uridine kinase: udk.
- Cytidine => CMP. dUTP + Cytidine <=> dUDP + CMP (R02372). Catalysed by uridine kinase: udk.
- 3'-UMP => Uridine. 3'-UMP + H2O <=> Uridine + Orthophosphate (R01877, EC 3.1.3.6). Catalysed by 5'/3'-nucleotidase: surE.
- 3'-CMP => Cytidine. 3'-CMP + H2O <=> Cytidine + Orthophosphate (R02370, EC 3.1.3.6). Catalysed by 5'/3'-nucleotidase: surE.

The pathway described above: Pyrimidine metabolism - Polaribacter sp. Q13
KEGG pathway polq00240
Class: Metabolism > Nucleotide metabolism

Modules complete in this genome
- Pyrimidine ribonucleotide biosynthesis, UMP => UDP/UTP,CDP/CTP (M00052)
- Deoxyribonucleotide biosynthesis, ADP/GDP/CDP/UDP => dATP/dGTP/dCTP/dUTP (M00053)
